One subsystem of Roseitalea-porphyridii (paromita98/RECONSTRUCTION-OF-GENOME-SCALE-METABOLIC-MODEL), a genome-scale metabolic model of Roseitalea porphyridii: 4 reactions and 1 gene.

1. D-glucose-6-phosphate aldose-ketose-isomerase, EC 5.3.1.9
   D-glucose-6-phosphate <=> D-fructose-6-phosphate  (cytosol)
   Genes: NZ_CP036532_1_778267_776726
   KEGG R00771; MetaNetX MNXR106678

2. beta-D-Glucose 6-phosphate ketol-isomerase, EC 5.3.1.9
   beta-D-Glucose 6-phosphate <=> D-fructose-6-phosphate  (cytosol)
   Genes: NZ_CP036532_1_778267_776726

3. alpha-D-Glucose 6-phosphate ketol-isomerase, EC 5.3.1.9
   D-glucose-6-phosphate <=> beta-D-Glucose 6-phosphate  (cytosol)
   Genes: NZ_CP036532_1_778267_776726

4. alpha-D-Glucose 6-phosphate ketol-isomerase, EC 5.3.1.9
   6-O-phosphonato-alpha-D-glucopyranose <=> 6-O-phosphonato-beta-D-fructofuranose  (cytosol)
   Genes: NZ_CP036532_1_778267_776726

Subsystem: D-sorbitol biosynthesis I